Solute transport > carrier-mediated transport > MFS superfamily > DHA-1 family > metal chelator transporter (TCR)
Anthoceros agrestis, MapMan bin assignment (PLAZA 5.0)

Identifier: 24.2.2.2.2
Parent bin: Solute transport > carrier-mediated transport > MFS superfamily > DHA-1 family

Genes assigned to this bin (1):
- AagrBONN_evm.TU.Sc2ySwM_228.1029
